Glyoxylate cycle in Candida albicans WO-1

Class: Carbohydrate metabolism. Proteins placed by automatic annotation (unreviewed entries).

Sub-pathway: (S)-malate from isocitrate
Step 2 of 2: malate synthase (EC 2.3.3.9). Genes: CAWG_00461 (C4YD71)
  glyoxylate + acetyl-CoA + H2O = (S)-malate + CoA + H(+) [RHEA:18181]
